Siroheme biosynthesis in Paracoccus alkenifer

Class: Porphyrin-containing compound metabolism. Proteins placed by automatic annotation (unreviewed entries).

Other members. Genes: SAMN04488075_1925 (A0A1H6M4K5)
